1-deoxy-D-xylulose 5-phosphate biosynthesis in Geodermatophilus siccatus

Class: Metabolic intermediate biosynthesis. Proteins placed by automatic annotation (unreviewed entries).

Sub-pathway: 1-deoxy-D-xylulose 5-phosphate from D-glyceraldehyde 3-phosphate and pyruvate
Step 1 of 1: 1-deoxy-D-xylulose-5-phosphate synthase (EC 2.2.1.7). Genes: dxs (SAMN05660642_01914, A0A1G9RG36)
  D-glyceraldehyde 3-phosphate + pyruvate + H(+) = 1-deoxy-D-xylulose 5-phosphate + CO2 [RHEA:12605]
